Tyrosine, Tryptophan, and Phenylalanine Metabolism in Tepidiphilus thermophilus JCM 19170
Subsystem of EMBL GEMs Tepidiphilus thermophilus JCM 19170, a genome-scale metabolic model of Tepidiphilus thermophilus JCM 19170. It holds 19 reactions and 21 genes.
The model file names no subsystems; reactions are grouped by the subsystem or pathway that their identifiers have in BiGG, VMH, KEGG or MetaCyc, so a group may be only a fragment of its pathway.

- D-Erythrose 4-phosphate + H2O + Phosphoenolpyruvate => 2-Dehydro-3-deoxy-D-arabino-heptonate 7-phosphate + Phosphate in the cytosol. 3-deoxy-D-arabino-heptulosonate 7-phosphate synthetase (EC 2.5.1.54), encoded by WP_037989251.1 or WP_055423723.1.
- 2-Dehydro-3-deoxy-D-arabino-heptonate 7-phosphate => 3-Dehydroquinate + Phosphate in the cytosol. 3-dehydroquinate synthase (EC 4.2.3.4), encoded by WP_055422854.1.
- 3-Dehydroquinate => 3-Dehydroshikimate + H2O in the cytosol. 3-dehydroquinate dehydratase, irreversible (EC 4.2.1.10), encoded by WP_055422611.1.
- 3-Dehydroshikimate + H+ + NADPH <=> NADP+ + Shikimate in the cytosol. Shikimate dehydrogenase (EC 1.1.1.282), encoded by WP_055423878.1.
- ATP + Shikimate => ADP + H+ + Shikimate 5-phosphate in the cytosol. Shikimate kinase (EC 2.7.1.71), encoded by WP_088178253.1.
- Phosphoenolpyruvate + Shikimate 5-phosphate <=> 5-O-(1-Carboxyvinyl)-3-phosphoshikimate + Phosphate in the cytosol. 3-phosphoshikimate 1-carboxyvinyltransferase (EC 2.5.1.19), encoded by WP_055424116.1 or WP_055424117.1.
- 5-O-(1-Carboxyvinyl)-3-phosphoshikimate => Chorismate + Phosphate in the cytosol. Chorismate synthase (EC 4.2.3.5), encoded by WP_055422653.1.
- Chorismate + L-Glutamine => Anthranilate + L-Glutamate + H+ + Pyruvate in the cytosol. Anthranilate synthase (EC 4.1.3.27), encoded by WP_055422574.1 and WP_055422594.1.
- Anthranilate + 5-Phospho-alpha-D-ribose 1-diphosphate => Diphosphate + N-(5-Phospho-D-ribosyl)anthranilate in the cytosol. Anthranilate phosphoribosyltransferase (EC 2.4.2.18), encoded by WP_055422595.1.
- N-(5-Phospho-D-ribosyl)anthranilate => 1-(2-Carboxyphenylamino)-1-deoxy-D-ribulose 5-phosphate in the cytosol. Phosphoribosylanthranilate isomerase (irreversible) (EC 5.3.1.24), encoded by WP_055422658.1.
- 1-(2-Carboxyphenylamino)-1-deoxy-D-ribulose 5-phosphate + H+ => C'-(3-Indolyl)-glycerol 3-phosphate + CO2 + H2O in the cytosol. Indole-3-glycerol-phosphate synthase (EC 4.1.1.48), encoded by WP_055422596.1.
- C'-(3-Indolyl)-glycerol 3-phosphate + L-Serine => Glyceraldehyde 3-phosphate + H2O + L-Tryptophan in the cytosol. Tryptophan synthase (indoleglycerol phosphate) (EC 4.2.1.20), encoded by (WP_055422521.1 and WP_055422660.1) or (WP_055422659.1 and WP_055422660.1).
- C'-(3-Indolyl)-glycerol 3-phosphate => Glyceraldehyde 3-phosphate + Indole in the cytosol. Tryptophan synthase (indoleglycerol phosphate) (EC 4.2.1.20), encoded by WP_055422660.1.
- Indole + L-Serine => H2O + L-Tryptophan in the cytosol. Tryptophan synthase (indole) (EC 4.2.1.20), encoded by WP_055422521.1 or WP_055422659.1.
- 2-Oxoglutarate + L-Phenylalanine <=> L-Glutamate + Phenylpyruvate in the cytosol. Phenylalanine transaminase (EC 2.6.1.9), encoded by WP_055423693.1 or WP_055424118.1 or WP_055424157.1.
- 2-Oxoglutarate + L-Tyrosine <=> 3-(4-Hydroxyphenyl)pyruvate + L-Glutamate in the cytosol. Tyrosine transaminase (EC 2.6.1.1, 2.6.1.5, 2.6.1.57), encoded by WP_055424118.1 or WP_055424157.1.
- Chorismate => Prephenate in the cytosol. Chorismate mutase (EC 5.4.99.5), encoded by WP_055424119.1.
- NAD+ + Prephenate => 3-(4-Hydroxyphenyl)pyruvate + CO2 + NADH in the cytosol. Prephenate dehydrogenase (EC 1.3.1.12), encoded by WP_055424117.1.
- H+ + Prephenate => CO2 + H2O + Phenylpyruvate in the cytosol. Prephenate dehydratase (EC 4.2.1.91), encoded by WP_055424119.1.